One subsystem of EMBL GEMs Brachybacterium nesterenkovii CIP104813, a genome-scale metabolic model of Brachybacterium nesterenkovii CIP104813: 3 reactions and 3 genes.
The model file names no subsystems; reactions are grouped by the subsystem or pathway that their identifiers have in BiGG, VMH, KEGG or MetaCyc, so a group may be only a fragment of its pathway.

reaction | equation | compartment | EC | gene rule | PMID
2C-methyl-D-erythritol 2,4 cyclodiphosphate dehydratase | 2-C-methyl-D-erythritol 2,4-cyclodiphosphate + H+ + Ferredoxin (reduced form 4:2) -> 1-hydroxy-2-methyl-2-(E)-butenyl 4-diphosphate + H2O + Ferredoxin (oxidized form 4:2) | cytosol | - | WP_087102598.1 | -
5,10-methylenetetrahydrofolate reductase (FADH2) | FADH2 + H+ + 5,10-Methylenetetrahydrofolate -> 5-Methyltetrahydrofolate + FAD | cytosol | 1.7.99.5 | WP_087102242.1 | -
Phosphopantothenate-cysteine ligase | D-4'-Phosphopantothenate + CTP + L-Cysteine -> N-((R)-4-Phosphopantothenoyl)-L-cysteine + CDP + H+ + Phosphate | cytosol | 6.3.2.5 | WP_087104822.1 | -

Genes: WP_087102598.1, WP_087102242.1, WP_087104822.1

Subsystem: Vitamins and Cofactor Biosynthesis